Vesicle trafficking > exocytic trafficking
Musa acuminata, MapMan bin assignment (PLAZA 5.0)

Identifier: 22.5
Parent bin: Vesicle trafficking
Child terms with annotated genes: Vesicle trafficking > exocytic trafficking > Exocyst complex (46); Vesicle trafficking > exocytic trafficking > exocytosis regulation (13); Vesicle trafficking > exocytic trafficking > secretory vesicle trafficking (10)

Vesicle trafficking > exocytic trafficking > Exocyst complex (46):
Ma03_g24390, Ma02_g22560, Ma10_g06210, Ma09_g13840, Ma05_g04620, Ma00_g00810, Ma04_g09940, Ma02_g14330, Ma06_g22090, Ma10_g05510, Ma10_g03050, Ma10_g02090, Ma06_g27540, Ma10_g10550, Ma09_g01480, Ma07_g23820, Ma06_g08850, Ma06_g27150, Ma02_g22340, Ma03_g05160, Ma04_g29960, Ma04_g02300, Ma10_g00010, Ma09_g17970, Ma02_g15140,
Ma01_g16690, Ma05_g28540, Ma06_g30160, Ma06_g22460, Ma06_g19450, Ma03_g25300, Ma04_g17930, Ma07_g15230, Ma06_g36330, Ma09_g03090, Ma11_g10330, Ma07_g17320, Ma11_g11000, Ma08_g06430, Ma08_g04720, Ma07_g00500, Ma06_g22470, Ma10_g07280, Ma10_g31150, Ma04_g19160, Ma09_g07490

Vesicle trafficking > exocytic trafficking > exocytosis regulation (13):
Ma04_g00060, Ma05_g00780, Ma09_g21590, Ma02_g03510, Ma07_g17740, Ma07_g04830, Ma02_g04770, Ma09_g02860, Ma04_g34210, Ma04_g16810, Ma04_g24970, Ma09_g01020, Ma02_g14110

Vesicle trafficking > exocytic trafficking > secretory vesicle trafficking (10):
Ma01_g17440 Ma02_g08970 Ma03_g21560 Ma05_g04650 Ma06_g20920 Ma08_g17210 Ma08_g30350 Ma08_g33100 Ma09_g02900 Ma09_g30150
